Glutathione metabolism in Corallococcus terminator

Class: Sulfur metabolism. Proteins placed by automatic annotation (unreviewed entries).

Member: glutathione gamma-glutamate hydrolase (EC 3.4.19.13); gamma-glutamyltransferase (EC 2.3.2.2). Genes: ggt (D7V88_24960, A0A3A8IH18)
  glutathione + H2O = L-cysteinylglycine + L-glutamate [RHEA:28807]
  an N-terminal (5-L-glutamyl)-[peptide] + an alpha-amino acid = 5-L-glutamyl amino acid + an N-terminal L-alpha-aminoacyl-[peptide] [RHEA:23904]
  an S-substituted glutathione + H2O = an S-substituted L-cysteinylglycine + L-glutamate [RHEA:59468]
